RNA processing > messenger ribonucleoparticle (mRNP) export > mRNP remodeling > regulatory factor (LNO1)
Asparagus officinalis, MapMan bin assignment (PLAZA 5.0)

Identifier: 16.10.3.3
Parent bin: RNA processing > messenger ribonucleoparticle (mRNP) export > mRNP remodeling

Genes assigned to this bin (1):
- evm.TU.AsparagusV1_07.842.V1.1
